A KEGG organism pathway
Organism: Streptomyces griseochromogenes (Prokaryotes > Bacteria > Actinomycetota > Streptomyces)
Derived from the reference map by orthology, which does not show that the pathway is active here.

Reactions:
* Anthranilate => Anthraniloyl-CoA. ATP + Anthranilate + CoA <=> AMP + Diphosphate + Anthraniloyl-CoA (R00982, EC 6.2.1.32). Catalysed by 2-aminobenzoate-CoA ligase: AVL59_11230.
* Anthraniloyl-CoA => 2-Amino-5-oxocyclohex-1-enecarbonyl-CoA. Anthraniloyl-CoA + Oxygen + 2 NADH + 2 H+ <=> 2-Amino-5-oxocyclohex-1-enecarbonyl-CoA + H2O + 2 NAD+ (R03998, EC 1.14.13.40). Catalysed by anthraniloyl-CoA monooxygenase: AVL59_11215.
* Anthraniloyl-CoA => 2-Amino-5-oxocyclohex-1-enecarbonyl-CoA. Anthraniloyl-CoA + Oxygen + 2 NADPH + 2 H+ <=> 2-Amino-5-oxocyclohex-1-enecarbonyl-CoA + H2O + 2 NADP+ (R03999, EC 1.14.13.40). Catalysed by anthraniloyl-CoA monooxygenase: AVL59_11215.
* Benzoyl phosphate => Benzoate. Benzoyl phosphate + H2O <=> Benzoate + Orthophosphate (R01421, EC 3.6.1.7). Catalysed by acylphosphatase: AVL59_09010, AVL59_18170.
* 4-Hydroxy-3-methoxy-benzaldehyde => Vanillate. 4-Hydroxy-3-methoxy-benzaldehyde + NAD+ + H2O <=> Vanillate + NADH + H+ (R05699, EC 1.2.1.67). Catalysed by vanillin dehydrogenase: AVL59_24630.
* 4-Hydroxybenzaldehyde => 4-Hydroxybenzoate. 4-Hydroxybenzaldehyde + NAD+ + H2O <=> 4-Hydroxybenzoate + NADH + H+ (R01293, EC 1.2.1.28). Catalysed by benzaldehyde dehydrogenase (NAD): AVL59_16515, AVL59_25910, AVL59_30815.
* 4-Hydroxyphenylglyoxylate => 4-Hydroxybenzaldehyde. 4-Hydroxyphenylglyoxylate <=> 4-Hydroxybenzaldehyde + CO2 (R02672, EC 4.1.1.7). Catalysed by benzoylformate decarboxylase: AVL59_18300.
* Parathion => Paraoxon. Parathion + [Reduced NADPH---hemoprotein reductase] + Oxygen <=> Paraoxon + [Oxidized NADPH---hemoprotein reductase] + Sulfur + H2O (R05259, EC 1.14.14.1). Catalysed by cytochrome P450 / NADPH-cytochrome P450 reductase: AVL59_10620.
* alpha-Oxo-benzeneacetic acid => Benzaldehyde. alpha-Oxo-benzeneacetic acid <=> Benzaldehyde + CO2 (R01764, EC 4.1.1.7). Catalysed by benzoylformate decarboxylase: AVL59_18300.
* Benzaldehyde => Benzoate. Benzaldehyde + NAD+ + H2O <=> Benzoate + NADH + H+ (R01419, EC 1.2.1.28). Catalysed by benzaldehyde dehydrogenase (NAD): AVL59_16515, AVL59_25910, AVL59_30815.
* Phenol => 4-Hydroxybenzoate. 4-Hydroxybenzoate <=> Phenol + CO2 (R01238, EC 4.1.1.61). Catalysed by vanillate/4-hydroxybenzoate decarboxylase subunit C: AVL59_30800; flavin prenyltransferase: AVL59_03480, AVL59_30795; vanillate/4-hydroxybenzoate decarboxylase subunit D: AVL59_30805.
* Crotonoyl-CoA => (S)-3-Hydroxybutanoyl-CoA. (S)-3-Hydroxybutanoyl-CoA <=> Crotonoyl-CoA + H2O (R03026, EC 4.2.1.17). Catalysed by enoyl-CoA hydratase: AVL59_08205.
* Benzonitrile => Benzamide. Benzonitrile + H2O <=> Benzamide (R05596, EC 4.2.1.84). Catalysed by nitrile hydratase subunit alpha: AVL59_29940; nitrile hydratase subunit beta: AVL59_29935.
* Benzamide => Benzoate. Benzamide + H2O <=> Benzoate + Ammonia (R05590, EC 3.5.1.4). Catalysed by amidase: AVL59_16080, AVL59_16395, AVL59_24060, AVL59_24070.

Compounds on the reference map, across all species:
Catechol; Anthranilate; Phenol; 4-Hydroxybenzoate; Benzoate; 2,3-Dihydroxybenzoate; 3,4-Dihydroxybenzoate; Benzaldehyde; Aniline; p-Benzoquinone; Benzoyl-CoA; Hydroquinone; 4-Aminobenzoate; 3-Hydroxyanthranilate; 4-Hydroxybenzaldehyde; 4-Hydroxy-3-methoxy-benzaldehyde; 4-Nitrophenol; Crotonoyl-CoA; 1,2,3-Trihydroxybenzene; (S)-3-Hydroxybutanoyl-CoA; Gallate; o-Methoxyphenol; (R)-Mandelate; (S)-Mandelate; 2-Aminophenol; alpha-Oxo-benzeneacetic acid; Phloroglucinol; 2-Maleylacetate; 4-Nitrocatechol; Anthraniloyl-CoA; 4-Hydroxyaniline; Hydroxylaminobenzene; Phenolic phosphate; Benzene-1,2,4-triol; 4-Hydroxybenzoyl-CoA; (S)-4-Hydroxymandelate; 4-Nitrophenyl phosphate; 4-Hydroxyphenylglyoxylate; 2-Pyrone-4,6-dicarboxylate; 2-Aminomuconate semialdehyde; (1E)-4-Oxobut-1-ene-1,2,4-tricarboxylate; 4-Carboxy-2-hydroxymuconate semialdehyde; 2-Amino-5-oxocyclohex-1-enecarbonyl-CoA; 3-O-Methylgallate; Benzoyl phosphate; Vanillyl alcohol; 4-Aminobenzenesulfonate; Terephthalate; Parathion; Aminoparathion; Paraoxon; Diethylthiophosphoric acid; Diethylphosphoric acid; Vanillate; 4-Carboxy-4'-sulfoazobenzene; 4-Sulfocatechol; 3-Sulfomuconate; 4-Sulfolactone; Dihydrophloroglucinol; Nitrobenzene; Nitrosobenzene; 2-Hydroxy-1,4-benzoquinone; (R)-Mandelamide; 1,4-Cyclohexanedione; Benzonitrile; Benzamide; Syringic acid; 3-Nitrophenol; 3-Hydroxyaminophenol; Aminohydroquinone; Phenylboronic acid; o-Nitrobenzoate; o-Hydroxylaminobenzoate; Cyclopropanecarboxylate; Cyclopropanecarboxyl-CoA; 3-Hydroxy-5-oxohexanoate; 3-Hydroxy-5-oxohexanoyl-CoA; Thiobenzamide; Thiobenzamide S-oxide; Thiobenzamide S,S-dioxide; 5-Carboxyvanillic acid; 4-Carboxy-2-hydroxy-6-methoxy-6-oxohexa-2,4-dienoate; 5,5'-Dehydrodivanillate; 2,2',3-Trihydroxy-3'-methoxy-5,5'-dicarboxybiphenyl; 4-[2-(5-Carboxy-2-hydroxy-3-methoxyphenyl)-2-oxoethylidene]-2-hydroxy-2-pentenedioate; 4-Aminocatechol; 4-Nitrobenzoate; 4-Hydroxylaminobenzoate

This pathway is Aminobenzoate degradation - Streptomyces griseochromogenes.
KEGG pathway sgs00627
Class: Metabolism > Xenobiotics biodegradation and metabolism

Related pathways:
* Benzoate degradation; Tryptophan metabolism
